Organism: Microbispora rosea. Proteins placed by automatic annotation (unreviewed entries).

Sub-pathway: 2,5-dioxopentanoate from D-glucarate
Step 2 of 2: 5-dehydro-4-deoxyglucarate dehydratase (EC 4.2.1.41). Genes: SAMN05421833_13129 (A0A1N7GPX9), SAMN05421833_13134 (A0A1N7GQD0)
  5-dehydro-4-deoxy-D-glucarate + H(+) = 2,5-dioxopentanoate + CO2 + H2O [RHEA:24608]

Pathway: D-glucarate degradation (carbohydrate acid metabolism) in Microbispora rosea.
